Clusters of the STRING functional association network
Organism: Faecalibacterium duncaniae

Structural constituent of ribosome: rpsI, rpsB, rpsO, rpsF, rpsN, rpsJ, rpsP
Mixed, incl. N-acetylglucosamine metabolic process, and Lipid A metabolic process: EEU98176.1, nagA, nagB, glmM, EEU97748.1, glmS
Starch and sucrose metabolism: pulA, EEU97841.1, glgA, glgD, glgC, glgB, EEU97566.1, EEU97415.1, EEU96955.1, glgP, EEU96839.1, glgB-2, EEU96583.1, EEU96546.1, malQ, EEU96124.1, EEU95942.1, malQ-2, EEU95822.1, EEU95829.1, EEU95830.1, EEU95625.1, EEU95334.1, EEU95410.1, glgP-2, EEU95231.1
Starch and sucrose metabolism: pulA, glgA, glgD, glgC, glgB, EEU97566.1, EEU96955.1, glgP, glgB-2, EEU96546.1, malQ, malQ-2, EEU95625.1, EEU95410.1, glgP-2, EEU95231.1
Glycogen metabolic process, and Carbohydrate phosphorylase: pulA, glgA, glgD, glgC, glgB, EEU96955.1, glgP, glgB-2, malQ, malQ-2, glgP-2
Glycogen metabolic process: pulA, glgA, glgD, glgC, glgB, glgB-2
Mixed, incl. Galactose mutarotase-like, and Oligo-1,6-glucosidase, domain 2: EEU97415.1, EEU96583.1, EEU96124.1, EEU95942.1, EEU95822.1, EEU95829.1, EEU95830.1, EEU95334.1
Import across plasma membrane, and N-acetylglucosamine-6-phosphate deacetylase: EEU96624.1, EEU96625.1, EEU96626.1, EEU96627.1, EEU96628.1, EEU96629.1, EEU96631.1, EEU94898.1, EEU94902.1, EEU94903.1, EEU94904.1
PTS system mannose/fructose/sorbose family IID component, and PTS system fructose IIA component: EEU96627.1, EEU94898.1, EEU94902.1, EEU94903.1, EEU94904.1
Mixed, incl. Galactose metabolism, and Lactose permease-like: EEU98222.1, EEU98226.1, EEU98229.1, galE, EEU98288.1, EEU97722.1, EEU97754.1, EEU97755.1, EEU97591.1, galT, EEU97625.1, EEU97251.1, EEU97253.1, EEU97254.1, EEU96937.1, EEU96832.1, EEU96422.1, EEU96179.1, EEU96180.1, EEU96181.1, EEU96182.1, EEU96183.1, EEU96108.1, EEU96109.1, EEU96111.1, EEU96112.1, EEU96113.1, gph-2, EEU96115.1, EEU95964.1, EEU95965.1, EEU95970.1, EEU95971.1, EEU95972.1, nanE, EEU95974.1, EEU95975.1, EEU95858.1, EEU95859.1, EEU95652.1, EEU95232.1
Galactose metabolism, and Lactose permease-like: EEU98222.1, EEU98226.1, EEU98229.1, galE, EEU98288.1, EEU97722.1, EEU97754.1, EEU97755.1, EEU97591.1, galT, EEU97625.1, EEU97251.1, EEU97253.1, EEU97254.1, EEU96937.1, EEU96832.1, EEU96422.1, EEU95964.1, EEU95965.1, EEU95970.1, EEU95971.1, EEU95972.1, nanE, EEU95974.1, EEU95975.1, EEU95858.1, EEU95859.1, EEU95652.1, EEU95232.1
Mixed, incl. Galactosidase activity, and Galactose metabolic process: EEU98222.1, EEU98226.1, EEU98229.1, galE, EEU98288.1, EEU97722.1, EEU97754.1, EEU97755.1, EEU97591.1, galT, EEU97625.1, EEU97251.1, EEU97253.1, EEU97254.1, EEU96937.1, EEU96832.1, EEU96422.1, EEU95858.1, EEU95859.1, EEU95652.1, EEU95232.1
Galactosidase activity, and Galactose metabolic process: galE, EEU98288.1, EEU97722.1, EEU97754.1, EEU97755.1, EEU97591.1, galT, EEU97625.1, EEU96937.1, EEU96422.1, EEU95858.1, EEU95652.1, EEU95232.1
Glycosyl hydrolases family 2, and Melibiase: EEU97722.1, EEU97625.1, EEU95858.1, EEU95652.1, EEU95232.1
Galactose metabolic process: galE, EEU98288.1, EEU97591.1, galT, EEU96422.1
Lactose permease-like, and Domain of unknown function DUF4982: EEU98222.1, EEU98226.1, EEU98229.1, EEU96832.1, EEU95859.1
Mixed, incl. DapA-like, and YhcH/YjgK/YiaL: EEU95971.1, EEU95972.1, nanE, EEU95974.1, EEU95975.1
Translation protein SH3-like domain superfamily, and Structural constituent of ribosome: rplI, rpsR, rpmA, rplU, rplS
Mixed, incl. Galactosidase activity, and Glycine metabolic process: EEU96179.1, EEU96180.1, EEU96181.1, EEU96182.1, EEU96183.1, EEU96108.1, EEU96109.1, EEU96111.1, EEU96112.1, EEU96113.1, gph-2, EEU96115.1
Mixed, incl. Glycine metabolic process, and Protein dephosphorylation: EEU96179.1, EEU96180.1, EEU96181.1, EEU96182.1, EEU96183.1, EEU96108.1, EEU96109.1
Mixed, incl. Melibiase, and Glycoside hydrolase family 2, domain 5: EEU96111.1, EEU96112.1, EEU96113.1, gph-2, EEU96115.1
Mixed, incl. Lactone metabolic process, and ABC transporter, permease: EEU97246.1, EEU97247.1, EEU97248.1, EEU97249.1, EEU95836.1, EEU95641.1
Mixed, incl. Oxidoreductase family, NAD-binding Rossmann fold, and Xylose isomerase-like, TIM barrel domain: EEU98337.1, EEU98339.1, EEU98340.1, EEU98208.1, EEU98053.1, EEU97244.1, EEU97245.1, EEU97173.1, EEU97174.1, EEU97181.1, EEU97183.1, EEU96641.1, EEU96642.1, EEU96643.1, EEU96644.1, EEU96645.1, EEU96060.1, EEU96061.1, EEU96062.1, EEU96063.1, EEU96064.1, EEU96065.1, EEU96066.1, EEU96067.1, EEU95898.1, EEU95900.1, EEU95901.1, EEU95902.1
Mixed, incl. Oxidoreductase family, NAD-binding Rossmann fold, and Xylose isomerase-like, TIM barrel domain: EEU98208.1, EEU97244.1, EEU97245.1, EEU97173.1, EEU97174.1, EEU97181.1, EEU97183.1, EEU96060.1, EEU96061.1, EEU96062.1, EEU96063.1, EEU96064.1, EEU96065.1, EEU96066.1, EEU96067.1, EEU95898.1, EEU95900.1, EEU95901.1, EEU95902.1
Mixed, incl. Xylose isomerase-like, TIM barrel domain, and Gfo/Idh/MocA-like oxidoreductase, C-terminal: EEU98208.1, EEU97244.1, EEU96060.1, EEU96061.1, EEU96062.1, EEU96063.1, EEU96064.1, EEU96065.1, EEU96066.1, EEU96067.1, EEU95898.1, EEU95900.1, EEU95901.1, EEU95902.1
Xylose isomerase-like, TIM barrel domain, and Gfo/Idh/MocA-like oxidoreductase, C-terminal: EEU97244.1, EEU96064.1, EEU96065.1, EEU96066.1, EEU96067.1
Mixed, incl. Domain of unknown function DUF2179, and Alpha/beta hydrolase fold: EEU98208.1, EEU95898.1, EEU95900.1, EEU95901.1, EEU95902.1
Mixed, incl. Enolase C-terminal domain-like, and Degradation of aromatic compounds: EEU96641.1, EEU96642.1, EEU96643.1, EEU96644.1, EEU96645.1
Mixed, incl. MetI-like superfamily, and Bacterial extracellular solute-binding protein: EEU98209.1, EEU98212.1, EEU98213.1, EEU97644.1, EEU96699.1, EEU96700.1, EEU96701.1, EEU96702.1, EEU96703.1, EEU96704.1, EEU96705.1, gnpA, EEU96356.1, EEU96357.1, EEU96358.1, EEU96359.1, EEU96360.1, EEU96362.1, EEU96363.1, EEU95966.1, EEU95967.1, EEU95968.1, EEU95969.1, EEU95715.1, EEU95818.1, EEU95819.1, EEU95820.1, EEU95821.1, EEU95823.1, EEU95824.1, EEU95825.1, EEU95826.1, EEU95827.1, EEU95828.1, EEU95831.1, EEU95606.1, EEU95607.1, EEU95608.1, EEU95609.1, EEU95413.1, EEU95414.1, EEU95415.1, EEU95417.1, EEU95315.1, EEU95316.1
Mixed, incl. MetI-like superfamily, and Bacterial extracellular solute-binding protein: EEU98209.1, EEU98212.1, EEU98213.1, EEU97644.1, EEU96699.1, EEU96700.1, EEU96701.1, EEU96702.1, EEU96703.1, EEU96704.1, EEU96705.1, gnpA, EEU96357.1, EEU96358.1, EEU96359.1, EEU96360.1, EEU95967.1, EEU95968.1, EEU95969.1, EEU95715.1, EEU95818.1, EEU95819.1, EEU95820.1, EEU95821.1, EEU95823.1, EEU95824.1, EEU95825.1, EEU95826.1, EEU95827.1, EEU95828.1, EEU95831.1, EEU95606.1, EEU95608.1, EEU95609.1, EEU95413.1, EEU95414.1, EEU95415.1, EEU95417.1, EEU95315.1, EEU95316.1
MetI-like superfamily, and Bacterial extracellular solute-binding protein: EEU98209.1, EEU98212.1, EEU98213.1, EEU97644.1, EEU96699.1, EEU96700.1, EEU96701.1, EEU96702.1, EEU96703.1, EEU96704.1, EEU96705.1, gnpA, EEU96357.1, EEU96358.1, EEU96359.1, EEU96360.1, EEU95967.1, EEU95968.1, EEU95969.1, EEU95715.1, EEU95823.1, EEU95824.1, EEU95825.1, EEU95606.1, EEU95608.1, EEU95609.1, EEU95413.1, EEU95414.1, EEU95415.1, EEU95417.1, EEU95315.1, EEU95316.1
MetI-like superfamily, and Bacterial extracellular solute-binding protein: EEU98209.1, EEU98212.1, EEU98213.1, EEU97644.1, EEU96357.1, EEU96358.1, EEU96359.1, EEU96360.1, EEU95967.1, EEU95968.1, EEU95969.1, EEU95823.1, EEU95824.1, EEU95825.1, EEU95606.1, EEU95608.1, EEU95609.1, EEU95413.1, EEU95414.1, EEU95415.1, EEU95417.1
Mixed, incl. Bacterial extracellular solute-binding protein, and ABC-type maltose transporter activity: EEU98209.1, EEU98212.1, EEU98213.1, EEU95823.1, EEU95824.1, EEU95825.1, EEU95606.1, EEU95608.1, EEU95609.1, EEU95413.1, EEU95414.1, EEU95415.1, EEU95417.1
Molybdate/tungstate binding, C-terminal, and MetI-like superfamily: EEU95823.1, EEU95824.1, EEU95825.1, EEU95413.1, EEU95414.1, EEU95415.1, EEU95417.1
Bacterial extracellular solute-binding protein, and ABC-type maltose transporter activity: EEU98209.1, EEU98212.1, EEU98213.1, EEU95606.1, EEU95608.1, EEU95609.1
Mixed, incl. Cupin domain, and 1,4-alpha-oligoglucan phosphorylase activity: EEU96700.1, EEU96702.1, EEU96703.1, EEU96704.1, gnpA
Mixed, incl. CobW/HypB/UreG, nucleotide-binding domain, and Protein of unknown function DUF624: EEU95818.1, EEU95819.1, EEU95820.1, EEU95821.1, EEU95826.1, EEU95827.1, EEU95828.1, EEU95831.1
Mixed, incl. TM2 domain, and Glycoside hydrolase, family 3, N-terminal: EEU98223.1, EEU98224.1, EEU98225.1, EEU98227.1, EEU98230.1, EEU98231.1, EEU98232.1
Mixed, incl. Polysaccharide biosynthetic process, and Polyketide sugar unit biosynthesis: EEU97924.1, EEU97291.1, EEU97292.1, EEU97293.1, EEU97294.1, EEU97295.1, EEU97296.1, EEU97297.1, EEU97298.1, EEU97300.1, EEU97301.1, EEU97302.1, EEU97303.1, EEU97304.1, EEU97305.1, EEU97306.1, EEU97307.1, EEU97308.1, EEU97309.1, EEU97310.1, EEU97311.1, EEU97313.1, EEU97314.1, EEU97316.1, EEU97119.1, EEU96719.1, EEU96720.1, EEU96221.1, EEU95961.1, EEU95979.1, EEU95940.1, EEU95873.1, rfbC, pyrL, EEU95430.1, EEU95431.1, EEU95432.1, EEU95433.1, EEU94949.1, EEU94950.1, rfbA, rfbD, rfbB
Polysaccharide biosynthetic process, and Polyketide sugar unit biosynthesis: EEU97924.1, EEU97291.1, EEU97292.1, EEU97293.1, EEU97294.1, EEU97295.1, EEU97296.1, EEU97297.1, EEU97298.1, EEU97300.1, EEU97301.1, EEU97302.1, EEU97303.1, EEU97304.1, EEU97305.1, EEU97306.1, EEU97307.1, EEU97308.1, EEU97309.1, EEU97310.1, EEU97311.1, EEU97119.1, EEU96221.1, EEU95961.1, EEU95979.1, EEU95940.1, EEU95873.1, rfbC, pyrL, EEU95430.1, EEU95431.1, EEU95432.1, EEU95433.1, EEU94949.1, EEU94950.1, rfbA, rfbD, rfbB
